Selenocompound metabolism - Penicillium rubens
KEGG pathway pcs00450
Organism: Penicillium rubens (Eukaryotes > Fungi > Ascomycetes > Eurotiomycetes)
Projected from a reference pathway through KEGG orthologs, so not all of it need apply to this organism.
Class: Metabolism > Metabolism of other amino acids

[Reactions]
- Selenate => Adenylyl selenate. ATP + Selenate <=> Diphosphate + Adenylyl selenate (R04929, EC 2.7.7.4). Catalysed by sulfate adenylyltransferase: N7525_009201.
- Se-Methyl-L-selenocysteine => Methaneselenol. Se-Methyl-L-selenocysteine + H2O <=> Pyruvate + Ammonia + Methaneselenol (R09366, EC 4.4.1.1). Catalysed by cystathionine gamma-lyase: N7525_007023.
- L-Selenocysteine => L-Selenocystathionine. O-Phosphorylhomoserine + L-Selenocysteine <=> L-Selenocystathionine + Orthophosphate (R04944, EC 2.5.1.48). Catalysed by cystathionine gamma-synthase: N7525_009262.
- L-Selenocystathionine => Selenohomocysteine. L-Selenocystathionine + H2O <=> Selenohomocysteine + Ammonia + Pyruvate (R04941, EC 4.4.1.13). Catalysed by cysteine-S-conjugate beta-lyase: N7525_003563.
- Selenohomocysteine => L-Selenomethionine. Selenohomocysteine + 5-Methyltetrahydropteroyltri-L-glutamate <=> L-Selenomethionine + Tetrahydropteroyltri-L-glutamate (R09365, EC 2.1.1.14). Catalysed by 5-methyltetrahydropteroyltriglutamate--homocysteine methyltransferase: N7525_004490.
- L-Selenomethionine => Methaneselenol. L-Selenomethionine + H2O <=> Methaneselenol + Ammonia + 2-Oxobutanoate (R04770, EC 4.4.1.1). Catalysed by cystathionine gamma-lyase: N7525_007023.
- L-Selenomethionine => Selenomethionyl-tRNA(Met). ATP + L-Selenomethionine + tRNA(Met) <=> AMP + Diphosphate + Selenomethionyl-tRNA(Met) (R04773, EC 6.1.1.10). Catalysed by methionyl-tRNA synthetase: N7525_003438, N7525_011478, Pc13g07310, Pc16g02040.
- L-Selenocysteine => L-Selenocystathionine. O-Succinyl-L-homoserine + L-Selenocysteine <=> L-Selenocystathionine + Succinate (R04946, EC 2.5.1.48). Catalysed by cystathionine gamma-synthase: N7525_009262.
- Selenite => Hydrogen selenide. Hydrogen selenide + 3 NADP+ + 3 H2O <=> Selenite + 3 NADPH + 5 H+ (R03596, EC 1.8.1.9). Catalysed by thioredoxin reductase (NADPH): N7525_005911.
- Methylselenic acid => Methaneselenol. 2 NADPH + 2 H+ + Methylselenic acid <=> 2 NADP+ + 2 H2O + Methaneselenol (R09372, EC 1.8.1.9). Catalysed by thioredoxin reductase (NADPH): N7525_005911.
